16bestgem Chordaria linearis: ubiquinol-10 biosynthesis (eukaryotic)
Organism: Chordaria linearis
5 reactions and 19 genes.

reaction | equation | compartment | EC | gene rule | PMID
4-hydroxybenzoate decaprenyltransferase | all-trans-decaprenyl diphosphate + 4-Hydroxybenzoate => 4-hydroxy-3-decaprenylbenzoate + diphosphate | cytosol | - | (C_linearis_contig8_15498_1) or (C_linearis_contig8_15497_1) or (C_linearis_contig63_13609_1) | -
RXN-9279 | 4-hydroxy-3-decaprenylbenzoate + dioxygen + NADPH + H+ => 3,4-dihydroxy-5-all-trans-decaprenylbenzoate + H2O + NADP+ | cytosol | - | C_linearis_contig7_14450_1 | -
hexaprenyldihydroxybenzoate methyltransferase | S-adenosyl-L-methionine + 3,4-dihydroxy-5-all-trans-decaprenylbenzoate => H+ + 3-methoxy-4-hydroxy-5-all-trans-decaprenylbenzoate + S-adenosyl-L-homocysteine | cytosol | - | (C_linearis_contig84_16115_1) or (C_linearis_contig25_6284_1) | -
RXN-9235 | all trans-decaprenyl-2-methoxy-6-1,4-benzoquinol + S-adenosyl-L-methionine => H+ + 6-methoxy-3-methyl-2-all-trans-decaprenyl-1,4-benzoquinol + S-adenosyl-L-homocysteine | cytosol | - | (C_linearis_contig18_4366_1) or (C_linearis_contig12_1875_1) or (C_linearis_contig1_126_1) or (C_linearis_contig14_2854_1) or (C_linearis_contig76_15167_1) or (C_linearis_contig74_15038_1 and C_linearis_contig74_15037_1) or (C_linearis_contig15_3223_1) or (C_linearis_contig6_13208_1 and C_linearis_contig21_5382_1 and C_linearis_contig4_9729_1) or (C_linearis_contig21_5382_1) | -
3-demethylubiquinone-10 3-O-methyltransferase | 3-demethylubiquinol-10 + S-adenosyl-L-methionine => H+ + ubiquinol-10 + S-adenosyl-L-homocysteine | cytosol | - | (C_linearis_contig9_16632_1) or (C_linearis_contig84_16115_1) or (C_linearis_contig28_7219_1) | -

Genes: C_linearis_contig8_15498_1, C_linearis_contig8_15497_1, C_linearis_contig63_13609_1, C_linearis_contig18_4366_1, C_linearis_contig12_1875_1, C_linearis_contig1_126_1, C_linearis_contig14_2854_1, C_linearis_contig76_15167_1, C_linearis_contig74_15038_1, C_linearis_contig74_15037_1, C_linearis_contig15_3223_1, C_linearis_contig6_13208_1, C_linearis_contig21_5382_1, C_linearis_contig4_9729_1, C_linearis_contig9_16632_1, C_linearis_contig84_16115_1, C_linearis_contig28_7219_1, C_linearis_contig7_14450_1, C_linearis_contig25_6284_1